MapMan bin: RNA processing > RNA modification > mRNA polyadenylation > Cleavage Stimulatory Factor (CstF) complex > component CstF64/Rna15
Species: Manihot esculenta
Database: MapMan bin assignment (MapMan store resource 540)
Identifier: 16.2.2.3.2
Parent bin: RNA processing > RNA modification > mRNA polyadenylation > Cleavage Stimulatory Factor (CstF) complex

Genes assigned to this bin (1):
- LOC110608484 (cleavage stimulating factor 64)
